Organism: Paracoccus subflavus. Proteins placed by automatic annotation (unreviewed entries).

Sub-pathway: betaine aldehyde from choline (cytochrome c reductase route)
Step 1 of 1: choline dehydrogenase (EC 1.1.99.1). Genes: betA (EYE42_04950, A0A4Q9G469)
  choline + A = betaine aldehyde + AH2 [RHEA:17433]

Not placed at a step:
Other members. Genes: betI (EYE42_04940, A0A4V2JCN6)

Pathway: betaine biosynthesis via choline pathway (amine and polyamine biosynthesis) in Paracoccus subflavus.
